Pathway: Lipopolysaccharide biosynthesis - Bordetella pertussis 137
KEGG pathway bpeu00540
Organism: Bordetella pertussis 137 (Prokaryotes > Bacteria > Betaproteobacteria > Bordetella)
The steps and any description are KEGG's general ones. This genome's genes are matched to them by orthology.
Class: Metabolism > Glycan biosynthesis and metabolism

## KDO2-lipid A biosynthesis, Raetz pathway, LpxL-LpxM type (module M00060, partly present)
1) UDP-N-acetyl-alpha-D-glucosamine => UDP-3-O-(3-hydroxytetradecanoyl)-N-acetylglucosamine. (3R)-3-Hydroxytetradecanoyl-[acyl-carrier protein] + UDP-N-acetyl-alpha-D-glucosamine <=> Acyl-carrier protein + UDP-3-O-(3-hydroxytetradecanoyl)-N-acetylglucosamine (R04567, EC 2.3.1.129). Catalysed by UDP-N-acetylglucosamine acyltransferase: lpxA (Q425_12970).
2) UDP-3-O-(3-hydroxytetradecanoyl)-N-acetylglucosamine => UDP-3-O-(3-hydroxytetradecanoyl)-D-glucosamine. UDP-3-O-(3-hydroxytetradecanoyl)-N-acetylglucosamine + H2O <=> UDP-3-O-(3-hydroxytetradecanoyl)-D-glucosamine + Acetate (R04587, EC 3.5.1.108). Catalysed by UDP-3-O-[3-hydroxymyristoyl] N-acetylglucosamine deacetylase: lpxC (Q425_23380).
3) UDP-3-O-(3-hydroxytetradecanoyl)-D-glucosamine => UDP-2,3-bis(3-hydroxytetradecanoyl)glucosamine. UDP-3-O-(3-hydroxytetradecanoyl)-D-glucosamine + (3R)-3-Hydroxytetradecanoyl-[acyl-carrier protein] <=> UDP-2,3-bis(3-hydroxytetradecanoyl)glucosamine + Acyl-carrier protein (R04550, EC 2.3.1.191). Catalysed by UDP-3-O-[3-hydroxymyristoyl] glucosamine N-acyltransferase: lpxD (Q425_12950).
4) UDP-2,3-bis(3-hydroxytetradecanoyl)glucosamine => Lipid X. UDP-2,3-bis(3-hydroxytetradecanoyl)glucosamine + H2O <=> UMP + Lipid X (R04549, EC 3.6.1.54). Catalysed by UDP-2,3-diacylglucosamine hydrolase: lpxH (Q425_14480).
5) UDP-2,3-bis(3-hydroxytetradecanoyl)glucosamine + Lipid X => Lipid A disaccharide. UDP-2,3-bis(3-hydroxytetradecanoyl)glucosamine + Lipid X <=> UDP + Lipid A disaccharide (R04606, EC 2.4.1.182). Catalysed by lipid-A-disaccharide synthase: lpxB (Q425_12980).
6) Lipid A disaccharide => 2,3,2'3'-Tetrakis(3-hydroxytetradecanoyl)-D-glucosaminyl-1,6-beta-D-glucosamine 1,4'-bisphosphate. ATP + Lipid A disaccharide <=> ADP + 2,3,2'3'-Tetrakis(3-hydroxytetradecanoyl)-D-glucosaminyl-1,6-beta-D-glucosamine 1,4'-bisphosphate (R04657, EC 2.7.1.130). Catalysed by tetraacyldisaccharide 4'-kinase: lpxK (Q425_26100).
7) 2,3,2'3'-Tetrakis(3-hydroxytetradecanoyl)-D-glucosaminyl-1,6-beta-D-glucosamine 1,4'-bisphosphate => 3-Deoxy-D-manno-octulosonyl-lipid IV(A). 2,3,2'3'-Tetrakis(3-hydroxytetradecanoyl)-D-glucosaminyl-1,6-beta-D-glucosamine 1,4'-bisphosphate + CMP-3-deoxy-D-manno-octulosonate <=> 3-Deoxy-D-manno-octulosonyl-lipid IV(A) + CMP (R04658, EC 2.4.99.12). Catalysed by 3-deoxy-D-manno-octulosonic-acid transferase: kdtA (Q425_2080).
8) 3-Deoxy-D-manno-octulosonyl-lipid IV(A) => KDO2-lipid IVA. 3-Deoxy-D-manno-octulosonyl-lipid IV(A) + CMP-3-deoxy-D-manno-octulosonate <=> KDO2-lipid IVA + CMP (R05074, EC 2.4.99.13). Catalysed by 3-deoxy-D-manno-octulosonic-acid transferase: kdtA.
9) KDO2-lipid IVA => Lauroyl-KDO2-lipid IV(A). Dodecanoyl-[acyl-carrier protein] + KDO2-lipid IVA <=> Lauroyl-KDO2-lipid IV(A) + Acyl-carrier protein (R05146, EC 2.3.1.241). Catalysed by Kdo2-lipid IVA lauroyltransferase/acyltransferase: Q425_30530, Q425_30540.
10) Lauroyl-KDO2-lipid IV(A) => KDO2-lipid A. Reaction R05075. No gene is listed for this step.

## Further reactions
- Lipid IIA => Lipid IIB. Palmitoylphosphatidylcholine + Lipid IIA <=> 2-Acyl-sn-glycero-3-phosphocholine + Lipid IIB (R12206, EC 2.3.1.251). Catalysed by lipid IVA palmitoyltransferase: pagP (Q425_23490).
- 2,3,2'3'-Tetrakis(3-hydroxytetradecanoyl)-D-glucosaminyl-1,6-beta-D-glucosamine 1,4'-bisphosphate => Lipid IVB. Palmitoylphosphatidylcholine + 2,3,2'3'-Tetrakis(3-hydroxytetradecanoyl)-D-glucosaminyl-1,6-beta-D-glucosamine 1,4'-bisphosphate <=> 2-Acyl-sn-glycero-3-phosphocholine + Lipid IVB (R12187, EC 2.3.1.251). Catalysed by lipid IVA palmitoyltransferase: pagP.
- Deacyl-lipid IVA => Deacyl-lipid IVB. Palmitoylphosphatidylcholine + Deacyl-lipid IVA <=> 2-Acyl-sn-glycero-3-phosphocholine + Deacyl-lipid IVB (R12200, EC 2.3.1.251). Catalysed by lipid IVA palmitoyltransferase: pagP.
- 3-Deoxy-D-manno-octulosonyl-lipid IV(A) => 4-O-Phospho-alpha-Kdo-(2->6)-lipid IVA. 3-Deoxy-D-manno-octulosonyl-lipid IV(A) + ATP <=> 4-O-Phospho-alpha-Kdo-(2->6)-lipid IVA + ADP (R09767, EC 2.7.1.166). Catalysed by 3-deoxy-D-manno-octulosonic acid kinase: Q425_22790.
- KDO2-lipid A => (S)-2-Hydroxymyristate-modified lipid A. KDO2-lipid A + 2-Oxoglutarate + Oxygen <=> (S)-2-Hydroxymyristate-modified lipid A + Succinate + CO2 (R12210, EC 1.14.11.-). Catalysed by beta-hydroxylase: Q425_22950.
- KDO2-lipid A => C16-KDO2-lipid A. Palmitoylphosphatidylcholine + KDO2-lipid A <=> 2-Acyl-sn-glycero-3-phosphocholine + C16-KDO2-lipid A (R12211, EC 2.3.1.251). Catalysed by lipid IVA palmitoyltransferase: pagP.
- Octadecanoyl-[acyl-carrier protein] + H. pylori KDO2-lipid IVA <=> Stearoyl-KDO2-lipid IVA + Acyl-carrier protein (R12193, EC 2.3.1.-). Catalysed by Kdo2-lipid IVA lauroyltransferase/acyltransferase: Q425_30530, Q425_30540.
- 3-Deoxy-D-manno-octulosonyl-lipid IV(A) + CMP-3-deoxy-D-manno-octulosonate <=> Di[3-deoxy-D-manno-octulosonyl]-lipid IV(A) + CMP (R06285, EC 2.4.99.13). Catalysed by 3-deoxy-D-manno-octulosonic-acid transferase: kdtA.

## Other genes on the map
- rfaC (Q425_2070): heptosyltransferase [K02841; EC 2.4.99.23]
- waaF (Q425_23060): heptosyltransferase II [K02843; EC 2.4.99.24]
